7,8-dihydroneopterin triphosphate biosynthesis in Pseudogulbenkiania ferrooxidans 2002

Class: Cofactor biosynthesis. Proteins placed by automatic annotation (unreviewed entries).

Sub-pathway: 7,8-dihydroneopterin triphosphate from GTP
Step 1 of 1: GTP cyclohydrolase I (EC 3.5.4.16). Genes: folE2 (FuraDRAFT_2515, B9Z580)
  GTP + H2O = 7,8-dihydroneopterin 3'-triphosphate + formate + H(+) [RHEA:17473]
